4 hydroxyphenylacetate catabolism in Mycobacterium setense DSM 45070
Subsystem of EMBL GEMs Mycobacterium setense DSM 45070, a genome-scale metabolic model of Mycobacterium setense DSM 45070. It holds 6 reactions and 7 genes.
The model file names no subsystems; reactions are grouped by the subsystem or pathway that their identifiers have in BiGG, VMH, KEGG or MetaCyc, so a group may be only a fragment of its pathway.

reaction | equation | compartment | EC | gene rule | PMID
4 hydroxyphenylacetate 3 monooxygenase nadh | H+ + NADH + O2 + 4-Hydroxyphenylacetate => H2O + NAD+ + 3-4-Dihydroxyphenylacetate | cytosol | 1.14.14.9 | WP_039382279.1 | -
3 4 dihydroxyphenylacetate 2 3 dioxygenase | O2 + 3-4-Dihydroxyphenylacetate => H+ + 2-Hydroxy-5-carboxymethylmuconate-Semialdehyde | cytosol | 1.13.11.15 | - | -
4 carboxy 2 hydroxymuconate 6 semialdehyde dehydrogenase | H2O + NAD+ + 2-Hydroxy-5-carboxymethylmuconate-Semialdehyde => 2 H+ + NADH + 5-Carboxymethyl-2-hydroxymuconate | cytosol | 1.2.1.60 | WP_039382408.1 | -
5 carboxy 2 oxohept 3 enedioate decarboxylation | H+ + 5-Carboxy-2-oxohept-3-enedioate => CO2 + 2-Hydroxyhepta-2-4-dienedioate | cytosol | - | WP_039378950.1 or WP_039379226.1 or WP_039379241.1 | -
2hh24dd hydratase | H2O + 2-Hydroxyhepta-2-4-dienedioate => 4-Hydroxy-2-ketopimelate | cytosol | - | WP_039382229.1 | -
4h2kpi Lyase | 4-Hydroxy-2-ketopimelate => Pyruvate + Succinic semialdehyde | cytosol | 4.1.2.52 | WP_082017559.1 | -

Genes: WP_039382229.1, WP_082017559.1, WP_039382408.1, WP_039382279.1, WP_039378950.1, WP_039379226.1, WP_039379241.1